# Protein modification > phosphorylation > TKL protein kinase superfamily > protein kinase (DUF26)

Organism: Amborella trichopoda
Source: MapMan bin assignment (PLAZA 5.0)

Genes assigned to this bin (12):
- ATR0101G001
- ATR0580G152
- ATR0618G444
- ATR0796G032
- ATR0804G052
- ATR1125G119
- ATR1152G023
- ATR1152G024
- ATR1152G027
- ATR1152G065
- ATR1152G066
- ATR1152G096

Identifier: 18.4.1.17
Parent bin: Protein modification > phosphorylation > TKL protein kinase superfamily
